Gut microbiome atlas model msp_1361: D-Glutamine and D-glutamate metabolism
Organism: unclassified Porphyromonas (metagenomic species pangenome msp_1361)
3 reactions.
The model file names no subsystems; reactions are grouped by the subsystem or pathway that their identifiers have in BiGG, VMH, KEGG or MetaCyc, so a group may be only a fragment of its pathway.

reaction | equation | compartment | EC | gene rule | PMID
L-Glutamate racemase | L-Glutamate <-> D-Glutamate | cytosol | 5.1.1.3 | - | -
UDP-N-acetylmuramoyl-L-alanine:D-glutamate ligase(ADP-forming) | ATP + D-Glutamate + UDP-N-acetylmuramoyl-L-alanine -> ADP + Phosphate + H+ + UDP-N-acetylmuramoyl-L-alanyl-D-glutamate | cytosol | 6.3.2.9 | - | -
UDP-N-acetylmuramate:L-alanine ligase (ADP-forming) | ATP + L-Alanine + UDP-MurNAc -> ADP + Phosphate + H+ + UDP-N-acetylmuramoyl-L-alanine | cytosol | 6.3.2.8 | - | -